Pathway: Folate transport and metabolism - Lipotes vexillifer (Yangtze River dolphin)
KEGG pathway lve04981
Organism: Lipotes vexillifer (Yangtze River dolphin) (Eukaryotes > Animals > Mammals > Artiodactyla)
Projected from a reference pathway through KEGG orthologs, so not all of it need apply to this organism.
Class: Organismal Systems > Digestive system

[Genes]
SLC22A8 (103069395): solute carrier family 22 member 8 [K08205]
SLC22A6 (103069673): solute carrier family 22 member 6-like isoform X1 [K08203]
SLCO1B3 (103070192): solute carrier organic anion transporter family member 1B3 [K05043]
TYMS (103071758): thymidylate synthase isoform X1 [K00560; EC 2.1.1.45]
SLCO2B1 (103072294): solute carrier organic anion transporter family member 2B1 [K14352]
SHMT2 (103072453): serine hydroxymethyltransferase, mitochondrial isoform X1 [K00600; EC 2.1.2.1]
ABCC4 (103074585): multidrug resistance-associated protein 4-like isoform X1 [K05673]
MTHFS (103075030): 5-formyltetrahydrofolate cyclo-ligase [K01934; EC 6.3.3.2]
SHMT1 (103076407): serine hydroxymethyltransferase, cytosolic isoform X1 [K00600; EC 2.1.2.1]
ABCG2 (103077788): ATP-binding cassette sub-family G member 2 isoform X1 [K05681]
SLC46A1 (103077796): proton-coupled folate transporter isoform X1 [K14613]
ABCC1 (103078230): multidrug resistance-associated protein 1 [K05665; EC 7.6.2.3]
FOLR2 (103078690): folate receptor beta [K13649]
MTHFR (103079236): methylenetetrahydrofolate reductase isoform X1 [K25004; EC 1.5.1.53]
MTR (103079760): methionine synthase isoform X1 [K00548; EC 2.1.1.13]
FOLR3 (103080706): folate receptor [K13649]
BHMT2 (103081033): S-methylmethionine--homocysteine S-methyltransferase BHMT2 [K00547; EC 2.1.1.10]
ABCC5 (103081284): multidrug resistance-associated protein 5 isoform X1 [K05668]
103081344: folate receptor [K13649]
BHMT (103081575): betaine--homocysteine S-methyltransferase 1 [K00544; EC 2.1.1.5]
103081819: dihydrofolate reductase-like [K00287; EC 1.5.1.3]
ABCC2 (103082826): LOW QUALITY PROTEIN: canalicular multispecific organic anion transporter 1 [K05666]
FPGS (103084669): folylpolyglutamate synthase, mitochondrial isoform X1 [K01930; EC 6.3.2.17]
SLC19A1 (103085230): folate transporter 1 [K14609]
DHFR (103085232): dihydrofolate reductase [K00287; EC 1.5.1.3]
FOLH1 (103089873): glutamate carboxypeptidase 2-like isoform X1 [K14592; EC 3.4.17.21]
ABCC3 (103090337): LOW QUALITY PROTEIN: canalicular multispecific organic anion transporter 2 [K05667]
MTHFD1 (103090767): c-1-tetrahydrofolate synthase, cytoplasmic isoform X1 [K00288; EC 1.5.1.5, 3.5.4.9, 6.3.4.3]

[Compounds on the reference map, across all species]
S-Adenosyl-L-methionine; S-Adenosyl-L-homocysteine; L-Methionine; H+; Tetrahydrofolate; Choline; 5,10-Methylenetetrahydrofolate; L-Homocysteine; Phosphatidylcholine; dTMP; dUMP; Dihydrofolate; 5-Methyltetrahydrofolate; 5,10-Methenyltetrahydrofolate; Folate; Betaine; N,N-Dimethylglycine; Methotrexate; Acetylcholine; Folinic acid

[Related pathways]
Pyrimidine metabolism; One carbon pool by folate; Antifolate resistance; Endocytosis; Cholinergic synapse
